Organism: Streptomyces lasalocidi. Proteins placed by automatic annotation (unreviewed entries).

Sub-pathway: UMP from uracil
Step 1 of 1: uracil phosphoribosyltransferase (EC 2.4.2.9). Genes: upp (E4U91_16960, A0A4U5WHZ8)
  UMP + diphosphate = 5-phospho-alpha-D-ribose 1-diphosphate + uracil [RHEA:13017]

Pathway: UMP biosynthesis via salvage pathway (pyrimidine metabolism) in Streptomyces lasalocidi.
